Histidine biosynthesis in Mycobacterium marinum M

Genome GCF_000018345.1 (Actinomycetota); 10 of 11 orthologous groups present.

- PrsA, Phosphoribosylpyrophosphate synthetase (COG0462; EC 2.7.6.1): MMAR_RS22390 (WP_012396022.1, 326 aa)
- HisG, ATP phosphoribosyltransferase (COG0040; EC 2.4.2.17): MMAR_RS15475 (WP_015356102.1, 284 aa)
- HisI2, Phosphoribosyl-ATP pyrophosphohydrolase (COG0140; EC 3.6.1.31): MMAR_RS15480 (WP_011740335.1, 93 aa)
- HisI1, Phosphoribosyl-AMP cyclohydrolase (COG0139; EC 3.5.4.19): MMAR_RS11970 (WP_012394149.1, 111 aa)
- HisA, Phosphoribosylformimino-5-aminoimidazole carboxamide ribonucleotide (ProFAR) isomerase (COG0106; EC 5.3.1.16): MMAR_RS11955 (WP_015356001.1, 244 aa)
- HisF, Imidazole glycerol-phosphate, synthase subunit (COG0107; EC 4.3.2.10): MMAR_RS11965 (WP_012394148.1, 261 aa)
- HisH, Imidazole glycerol-phosphate synthase, glutamine amidotransferase subunit (COG0118; EC 4.3.2.10): MMAR_RS11950 (WP_012394145.1, 210 aa)
- HisB2, Imidazole glycerol-phosphate dehydratase (COG0131; EC 4.2.1.19): MMAR_RS11945 (WP_011739705.1, 210 aa)
- HIS2, Histidinol phosphatase, PHP family (COG1387; EC 3.1.3.15): MMAR_RS27150 (WP_012396906.1, 335 aa)
- HisD, Histidinol dehydrogenase (COG0141; EC 1.1.1.23): MMAR_RS11935 (WP_085979899.1, 438 aa)
Not found in this genome: HisB1/GmhB (COG0241)
